Organism: Oryzias javanicus. Proteins placed by automatic annotation (unreviewed entries).

Sub-pathway: D-ribose 5-phosphate from beta-D-ribopyranose
Step 2 of 2: ribokinase (EC 2.7.1.15). Genes: RBKS (OJAV_G00210300, A0A3S2NUH8)
  D-ribose + ATP = D-ribose 5-phosphate + ADP + H(+) [RHEA:13697]

Pathway: D-ribose degradation (carbohydrate metabolism) in Oryzias javanicus.
